Metabolism of other amino acids in Esox lucius
Subsystem of 8010 (GEMsforTrophicLevels), a genome-scale metabolic model of Esox lucius. It holds 20 reactions and 30 genes.

1. HMR_7128, EC 2.7.7.4
   ATP + H+ + selenate → adenylylselenate + PPi  (cytosol)
   Genes: papss2b or LOC105010649 or papss1

2. HMR_7129, EC 2.7.1.25
   adenylylselenate + ATP → 3-phosphoadenylylselenate + ADP + H+  (cytosol)
   Genes: papss2b or LOC105010649 or papss1

3. HMR_7130
   3-phosphoadenylylselenate + NADPH → H+ + NADP+ + PAP + selenite  (cytosol)

4. HMR_7131, EC 1.8.1.9
   4 H+ + 3 NADPH + selenite ⇌ 3 H2O + 3 NADP+ + selenide  (cytosol)
   Genes: txnrd2.2 or txnrd3

5. HMR_7132, EC 2.7.9.3
   ATP + H2O + selenide → AMP + Pi + selenophosphate  (cytosol)
   Genes: sephs3 or sephs1

6. HMR_7133, EC 4.4.1.16
   alanine + H+ + pyridoxal-phosphate + selenide ⇌ pyridoxine-phosphate + selenocysteine  (cytosol)
   Genes: scly

7. HMR_7134, EC 4.4.1.1
   H2O + selenocystathionine ⇌ 2-oxobutyrate + H+ + NH3 + selenocysteine  (cytosol)
   Genes: cth

8. HMR_7137, EC 4.4.1.1
   H2O + selenomethionine ⇌ 2-oxobutyrate + H+ + methaneselenol + NH3  (cytosol)
   Genes: cth

9. HMR_7140, EC 2.1.1.9
   H+ + SAH + se-methyl-L-selenocysteine ⇌ SAM + selenocysteine  (cytosol)

10. HMR_7135, EC 4.2.1.22
   H2O + selenocystathionine → selenohomocysteine + serine  (cytosol)
   Genes: cbsa or LOC105027337

11. HMR_7136, EC 3.3.1.1
   H2O + se-adenosyl-L-selenohomocysteine ⇌ adenosine + selenohomocysteine  (cytosol)
   Genes: ahcyl2b or ahcy or LOC105017134 or ahcyl1

12. HMR_7139, EC 2.5.1.6
   ATP + H2O + selenomethionine ⇌ Pi + PPi + se-adenosylselenomethionine  (cytosol)
   Genes: LOC105006852 or mat2ab or mat2aa or mat2b or mat1a

13. HMR_7141, EC 4.4.1.16
   H2O + se-methyl-L-selenocysteine → H+ + methaneselenol + NH3 + pyruvate  (cytosol)
   Genes: scly

14. HMR_7620, EC 6.1.1.10
   ATP + selenomethionine + tRNA(met) → AMP + PPi + selenomethionyl-tRNA(met)  (cytosol)
   Genes: mars1 or mars2

15. HMR_7647, EC 1.4.3.3
   D-alanine + H2O + O2 → H+ + H2O2 + NH3 + pyruvate  (peroxisome)
   Genes: LOC105025596

16. HMR_8640, EC 2.1.1.37
   DNA + se-adenosylselenomethionine → DNA-5-methylcytosine + H+ + se-adenosyl-L-selenohomocysteine  (nucleus)
   Genes: (dnmt3bb.1 and dnmt1) or trdmt1 or LOC105013881 or LOC105018056 or dnmt3ab or dnmt3ba

17. HMR_8689, EC 1.4.3.3
   D-arginine + H2O + O2 → 5-guanidino-2-oxopentanoate + H+ + H2O2 + NH3  (peroxisome)
   Genes: LOC105025596

18. HMR_8690, EC 1.4.3.3
   D-ornithine + H2O + O2 → 5-amino-2-oxopentanoic acid + H+ + H2O2 + NH3  (peroxisome)
   Genes: LOC105025596

19. Methionine Synthase, EC 2.1.1.13
   5-methyl-THF + selenohomocysteine → H+ + THF + selenomethionine  (nucleus)

20. Methionine Synthase, EC 2.1.1.13
   5-methyl-THF + selenohomocysteine → H+ + selenomethionine + THF  (endoplasmic reticulum)